D-tagatose 6-phosphate degradation in Salmonella enterica subsp. arizonae

Class: Carbohydrate metabolism. Proteins placed by automatic annotation (unreviewed entries).

Other members. Genes: kbaY (NCTC7307_00694, A0A2X4TF23), NCTC7307_02609 (A0A2X4TND3), kbaZ (NCTC7307_00697, A0A2X4W0G9)
